AMP biosynthesis via de novo pathway in Costertonia aggregata

Class: Purine metabolism. Proteins placed by automatic annotation (unreviewed entries).

Sub-pathway: AMP from IMP
Step 1 of 2: adenylosuccinate synthase (EC 6.3.4.4). Genes: purA (HYG79_01715, A0A7H9AKZ0)
  IMP + L-aspartate + GTP = N(6)-(1,2-dicarboxyethyl)-AMP + GDP + phosphate + 2 H(+) [RHEA:15753]
Step 2 of 2: adenylosuccinate lyase (EC 4.3.2.2). Genes: purB (HYG79_00620, A0A7H9AK76)
  (2S)-2-[5-amino-1-(5-phospho-beta-D-ribosyl)imidazole-4-carboxamido]succinate = 5-amino-1-(5-phospho-beta-D-ribosyl)imidazole-4-carboxamide + fumarate [RHEA:23920]
  N(6)-(1,2-dicarboxyethyl)-AMP = fumarate + AMP [RHEA:16853]
